Organism: Beta vulgaris

Inferred computationally, by protein orthology, from the curated rice pathway; names of forms and residue numbers follow that pathway's proteins.

Steps (the source gives no order):

1. Expression of XXT1
Outputs: LOC104883721
Takes place in: cell wall

2. Expression of CSLD1
Outputs: LOC104888008
Takes place in: plasma membrane

3. Expression of EXPA17
Outputs: LOC104892376
Takes place in: cell wall

4. Expression of FH1
Outputs: Homologues of FH1
Takes place in: plasma membrane
Where:
  Homologues of FH1 = any of LOC104894474, LOC104889029

5. Expression of SNDP1
Outputs: LOC104895070
Takes place in: plasma membrane

6. Expression of AUX1
Outputs: LOC104903521
Takes place in: plasma membrane

7. Expression of NOX3
Outputs: LOC104900197
Takes place in: plasma membrane

8. Expression of ABIL2
Outputs: LOC104909063
Takes place in: cytosol

9. Expression of SAPK10
Outputs: Homologues of SnRK2-like
Takes place in: cytosol
Where:
  Homologues of SnRK2-like = any of BVRB_6g134600, LOC104904459

Genes (11): BVRB_6g134600, LOC104883721, LOC104888008, LOC104889029, LOC104892376, LOC104894474, LOC104895070, LOC104900197, LOC104903521, LOC104904459, LOC104909063

Name of the pathway: Development of root hair
Plant Reactome R-BVU-9639861; GO: root hair cell development (GO:0080147)

Parent pathway: Root structure development